Organism: Frigidibacter albus. Proteins placed by automatic annotation (unreviewed entries).

Sub-pathway: XMP from IMP
Step 1 of 1: IMP dehydrogenase (EC 1.1.1.205). Genes: guaB (GS660_04540, A0A6L8VFA1)
  IMP + NAD(+) + H2O = XMP + NADH + H(+) [RHEA:11708]

Pathway: XMP biosynthesis via de novo pathway (purine metabolism) in Frigidibacter albus.
